# medulloblastoma non-WNT/non-SHH

Organism: Mus musculus
Source: Rat Genome Database disease ontology annotations
Evidence codes: ISO sequence orthology

A medulloblastoma that is characterized as a molecular subtype that is not associated with activation of the WNT pathway or sonic hedgehog (SHH) pathway and TP53 mutations are absent.

Genes annotated directly (8):
- Crebbp (CREB binding protein): ISO from ClinVar PMID:22722829
- Ctdnep1 (CTD nuclear envelope phosphatase 1): ISO from ClinVar PMID:22832583
- Fbxw7 (F-box and WD-40 domain protein 7): ISO from ClinVar PMID:17575125
- Gps2 (G protein pathway suppressor 2): ISO from ClinVar PMID:27993330
- Kbtbd4 (kelch repeat and BTB (POZ) domain containing 4): ISO from ClinVar PMID:27993330
- Kdm3b (KDM3B lysine (K)-specific demethylase 3B): ISO from ClinVar PMID:24651015
- Myc (Myc proto-oncogene, bHLH transcription factor): ISO from ClinVar PMID:22722829
- Smarca4 (SWI/SNF related, matrix associated, actin dependent regulator of chromatin, subfamily a, member 4): ISO from ClinVar PMID:21163964

Further genes annotated to more specific terms (11):
Arid1a Ddx3x Dnmt3a Kdm6a Kmt2c Kmt2d Nras Pten Smarce1 Tbr1 Zic1

Identifier: DOID:0080706
Parent terms: is a medulloblastoma
Child terms with annotated genes: medulloblastoma non-WNT/non-SHH group 3 (13); medulloblastoma non-WNT/non-SHH group 4 (9)
